Glycolysis / Gluconeogenesis in Rivularia sp. PCC 7116
Subsystem of KBase model GCF_000316665.1, a genome-scale metabolic model of Rivularia sp. PCC 7116. It holds 20 reactions and 31 genes.
The model file names no subsystems; reactions are grouped by the subsystem or pathway that their identifiers have in BiGG, VMH, KEGG or MetaCyc, so a group may be only a fragment of its pathway.

1. (S)-Lactate:NAD+ oxidoreductase, EC 1.1.1.27
   NAD + L-Lactate ⇌ NADH + Pyruvate + H+  (cytosol)
   Genes: RIV7116_RS14235

2. ATP:pyruvate 2-O-phosphotransferase, EC 2.7.1.40
   ATP + Pyruvate ⇌ ADP + Phosphoenolpyruvate + H+  (cytosol)
   Genes: RIV7116_RS09730 and RIV7116_RS28715

3. 2-phospho-D-glycerate hydro-lyase (phosphoenolpyruvate-forming), EC 4.2.1.11
   2-Phospho-D-glycerate ⇌ H2O + Phosphoenolpyruvate  (cytosol)
   Genes: RIV7116_RS07565 and RIV7116_RS15220

4. pyruvate:thiamin diphosphate acetaldehydetransferase (decarboxylating), EC 1.2.4.1, 2.2.1.6, 4.1.1.1
   Pyruvate + TPP + H+ → CO2 + 2-Hydroxyethyl-ThPP  (cytosol)
   Genes: (RIV7116_RS01265 and RIV7116_RS22975) or (RIV7116_RS07805 and RIV7116_RS02150)

5. 2-(alpha-Hydroxyethyl)thiamine diphosphate:lipoamide, EC 1.2.4.1
   Lipoamide + 2-Hydroxyethyl-ThPP ⇌ TPP + S-Acetyldihydrolipoamide  (cytosol)
   Genes: RIV7116_RS07805 and RIV7116_RS02150

6. acetyl-CoA:enzyme N6-(dihydrolipoyl)lysine S-acetyltransferase, EC 2.3.1.12
   Acetyl-CoA + Dihydrolipoamide ⇌ CoA + S-Acetyldihydrolipoamide  (cytosol)
   Genes: RIV7116_RS13805

7. glycogen synthase (ADPGlc), EC 2.4.1.21
   ADPglucose + glycogen(n-1) ⇌ ADP + Glycogen  (cytosol)
   Genes: RIV7116_RS01505 and RIV7116_RS06390

8. ATP:beta-D-glucose 6-phosphotransferase, EC 2.7.1.1, 2.7.1.2
   ATP + beta-D-Glucose ⇌ ADP + H+ + beta-D-Glucose 6-phosphate  (cytosol)
   Genes: RIV7116_RS18625 and RIV7116_RS31985

9. beta-D-Glucose 6-phosphate ketol-isomerase, EC 5.3.1.9
   beta-D-Glucose 6-phosphate ⇌ D-fructose-6-phosphate  (cytosol)
   Genes: RIV7116_RS20490 and RIV7116_RS07200

10. alpha-D-Glucose 6-phosphate ketol-isomerase, EC 5.1.3.15, 5.3.1.9
   D-glucose-6-phosphate ⇌ beta-D-Glucose 6-phosphate  (cytosol)
   Genes: RIV7116_RS20490 and RIV7116_RS07200

11. 2-Phospho-D-glycerate 2,3-phosphomutase, EC 5.4.2.1, 5.4.2.11, 5.4.2.12
   2-Phospho-D-glycerate ⇌ 3-Phosphoglycerate  (cytosol)
   Genes: (RIV7116_RS19375 and RIV7116_RS11940) or RIV7116_RS12925

12. ATP:3-phospho-D-glycerate 1-phosphotransferase, EC 2.7.2.3
   ATP + 3-Phosphoglycerate ⇌ ADP + 1,3-Bisphospho-D-glycerate  (cytosol)
   Genes: RIV7116_RS16025

13. D-Glyceraldehyde-3-phosphate:NAD+ oxidoreductase(phosphorylating), EC 1.2.1.12, 1.2.1.59
   NAD + Phosphate + Glyceraldehyde3-phosphate ⇌ NADH + H+ + 1,3-Bisphospho-D-glycerate  (cytosol)
   Genes: RIV7116_RS09735

14. 3-Phospho-D-glyceroyl phosphate phosphohydrolase, EC 3.6.1.7
   H2O + 1,3-Bisphospho-D-glycerate → Phosphate + H+ + 3-Phosphoglycerate  (cytosol)
   Genes: RIV7116_RS19920

15. D-Glyceraldehyde-3-phosphate:NADP+ oxidoreductase(phosphorylating), EC 1.2.1.13, 1.2.1.59
   NADPH + H+ + 1,3-Bisphospho-D-glycerate → NADP + Phosphate + Glyceraldehyde3-phosphate  (cytosol)
   Genes: RIV7116_RS03640

16. D-glyceraldehyde-3-phosphate aldose-ketose-isomerase, EC 5.3.1.1
   Glyceraldehyde3-phosphate ⇌ Glycerone-phosphate  (cytosol)
   Genes: RIV7116_RS11990

17. Ethanol:NAD+ oxidoreductase, EC 1.1.1.1, 1.1.1.71
   NAD + Ethanol ⇌ NADH + H+ + Acetaldehyde  (cytosol)
   Genes: RIV7116_RS13675

18. Acetaldehyde:NAD+ oxidoreductase, EC 1.2.1.3, 1.2.1.5
   H2O + NAD + Acetaldehyde → NADH + Acetate + 2 H+  (cytosol)
   Genes: RIV7116_RS03060 and RIV7116_RS27700 and RIV7116_RS27640 and RIV7116_RS14305

19. Acetate:CoA ligase (AMP-forming), EC 6.2.1.1
   ATP + CoA + Acetate ⇌ PPi + AMP + Acetyl-CoA + H+  (cytosol)
   Genes: RIV7116_RS00830

20. alpha-D-Glucose 1-phosphate 1,6-phosphomutase, EC 5.4.2.2, 5.4.2.5
   Glucose-1-phosphate ⇌ D-glucose-6-phosphate  (cytosol)
   Genes: RIV7116_RS20120

Genes: RIV7116_RS07805, RIV7116_RS02150, RIV7116_RS09730, RIV7116_RS28715, RIV7116_RS09735, RIV7116_RS03060, RIV7116_RS27700, RIV7116_RS27640, RIV7116_RS14305, RIV7116_RS20490, RIV7116_RS07200, RIV7116_RS14235, RIV7116_RS11990, RIV7116_RS01505, RIV7116_RS06390, RIV7116_RS13805, RIV7116_RS18625, RIV7116_RS31985, RIV7116_RS16025, RIV7116_RS19375, RIV7116_RS11940, RIV7116_RS12925, RIV7116_RS19920, RIV7116_RS13675, RIV7116_RS01265, RIV7116_RS22975, RIV7116_RS07565, RIV7116_RS15220, RIV7116_RS00830, RIV7116_RS03640, RIV7116_RS20120